Organism: Papaver somniferum

Inferred computationally, by protein orthology, from the curated rice pathway; names of forms and residue numbers follow that pathway's proteins.

Steps (the source gives no order; links and order are inferred where one step's product is used by another):

1. FAD+propionyl-CoA->FADH2+Aacrylyl-CoA
Equation: FAD + PROP-CoA → FADH2 + acryloyl-CoA
Compartment: mitochondrial matrix
Catalysed by: acyl-CoA dehydrogenase, oxidoreductase activity, acting on the CH-CH group of donors (EC 1.3)
Where:
  PROP-CoA = propionyl-CoA(4-)
  acyl-CoA dehydrogenase = any of LOC113347505, Homologues of glutaryl-CoA dehydrogenase (LOC_OS01G06600.1)
  Homologues of glutaryl-CoA dehydrogenase (LOC_OS01G06600.1) = any of LOC113313236, LOC113322788
Next: step 2

2. acrylyl-CoA+H2O->3-hydroxypropionyl-CoA
Equation: acryloyl-CoA + H2O → 3-hydroxypropionyl-CoA
Compartment: mitochondrial matrix
Catalysed by: Homologues of enoyl-CoA hydratase (LOC_Os02g17390), enoyl-CoA hydratase activity (EC 4.2.1.17)
Where:
  3-hydroxypropionyl-CoA = 3-hydroxypropanoyl-CoA
  Homologues of enoyl-CoA hydratase (LOC_Os02g17390) = any of LOC113303948, C5167_051092, LOC113303947

Genes (6): C5167_051092, LOC113303947, LOC113303948, LOC113313236, LOC113322788, LOC113347505

Pathway: Beta-alanine biosynthesis II
Plant Reactome R-PSO-1119445; GO: obsolete beta-alanine biosynthetic process via 3-hydroxypropionate (GO:0033395)

Parent pathway: Amino acid biosynthesis